Caprolactam degradation - Pseudomonas bubulae
KEGG pathway pbub00930
Organism: Pseudomonas bubulae (Prokaryotes > Bacteria > other Gammaproteobacteria > Pseudomonas)
Projected from a reference pathway through KEGG orthologs, so not all of it need apply to this organism.
Only part of this genome's gene assignments is listed here.
Class: Metabolism > Xenobiotics biodegradation and metabolism

Reactions
  5-Carboxy-2-pentenoyl-CoA => (3S)-3-Hydroxyadipyl-CoA. 5-Carboxy-2-pentenoyl-CoA + H2O <=> (3S)-3-Hydroxyadipyl-CoA (R06942, EC 4.2.1.17). Catalysed by enoyl-CoA hydratase: V6B39_17150; 3-hydroxyacyl-CoA dehydrogenase / enoyl-CoA hydratase / 3-hydroxybutyryl-CoA epimerase / enoyl-CoA isomerase: fadB (V6B39_11055).
  (3S)-3-Hydroxyadipyl-CoA => 3-Oxoadipyl-CoA. (3S)-3-Hydroxyadipyl-CoA + NAD+ <=> 3-Oxoadipyl-CoA + NADH + H+ (R06941, EC 1.1.1.35). Catalysed by 3-hydroxyacyl-CoA dehydrogenase / enoyl-CoA hydratase / 3-hydroxybutyryl-CoA epimerase / enoyl-CoA isomerase: fadB.
